Inositol phosphate metabolism - Rickettsia slovaca D-CWPP
KEGG pathway rsw00562
Organism: Rickettsia slovaca D-CWPP (Prokaryotes > Bacteria > Alphaproteobacteria > Rickettsia)
Genes are placed on KEGG's reference pathway by orthology. The organism may not use every step.
Class: Metabolism > Carbohydrate metabolism

[Reactions]
* 1D-myo-Inositol 3-phosphate => myo-Inositol. 1D-myo-Inositol 3-phosphate + H2O <=> myo-Inositol + Orthophosphate (R01187, EC 3.1.3.25). Catalysed by myo-inositol-1(or 4)-monophosphatase: MC3_01865.
* Inositol 1-phosphate => myo-Inositol. Inositol 1-phosphate + H2O <=> myo-Inositol + Orthophosphate (R01185, EC 3.1.3.25). Catalysed by myo-inositol-1(or 4)-monophosphatase: MC3_01865.
* myo-Inositol 4-phosphate => myo-Inositol. myo-Inositol 4-phosphate + H2O <=> myo-Inositol + Orthophosphate (R01186, EC 3.1.3.25). Catalysed by myo-inositol-1(or 4)-monophosphatase: MC3_01865.
